Ribosome - Jatropha curcas (Barbados nut)
KEGG pathway jcu03010
Organism: Jatropha curcas (Barbados nut) (Eukaryotes > Plants > Eudicots > Spurge family)
Projected from a reference pathway through KEGG orthologs, so not all of it need apply to this organism.
Class: Genetic Information Processing > Translation

## Genes
* RPS1 (105643591): 30S ribosomal protein S1, chloroplastic [K02945]
* PDE338 (105645122): protein PIGMENT DEFECTIVE 338, chloroplastic isoform X1 [K02945]
* rps2 (7564837): ribosomal protein S2 [K02967]
* 119369391: 30S ribosomal protein S2, chloroplastic-like [K02967]
* rps3 (7564772): rps3 [K02982]
* rps4 (7564859): ribosomal protein S4 [K02986]
* 105632493: serine/threonine-protein kinase MRCK alpha [K02988]
* EMB3113 (105649558): 30S ribosomal protein S5, chloroplastic [K02988]
* 105633461: 30S ribosomal protein S6 [K02990]
* 105645639: 30S ribosomal protein S6 alpha, chloroplastic isoform X1 [K02990]
* ATHM3 (105629823): 30S ribosomal protein S7, chloroplastic isoform X1 [K02992]
* rps7 (7564782): ribosomal protein S7 [K02992]
* rps7 (7564815): ribosomal protein S7 [K02992]
* rps8 (7564769): ribosomal protein S8 [K02994]
* RPS9 (105633732): 30S ribosomal protein S9, chloroplastic [K02996]
* 105642934: 30S ribosomal protein S9, mitochondrial isoform X1 [K02996]
* 105648437: 30S ribosomal protein S9, mitochondrial [K02996]
* 105633072: 30S ribosomal protein S10, chloroplastic [K02946]
* NFD3 (105629857): probable ribosomal protein S11, mitochondrial [K02948]
* rps11 (7564767): ribosomal protein S11 [K02948]
* rps12 (7564758): ribosomal protein S12 [K02950]
* RPS14 (105632928): ribosomal protein S14, mitochondrial [K02954]
* rps14 (7564854): ribosomal protein S14 [K02954]
* rps15 (7564804): rps15 [K02956]
* 105636684: 30S ribosomal protein S16-2, chloroplastic/mitochondrial [K02959]
* 105637907: 30S ribosomal protein S16-2, chloroplastic/mitochondrial [K02959]
* RPS17 (105635007): 30S ribosomal protein S17, chloroplastic [K02961]
* 105628944: 30S ribosomal protein S17 [K02961]
* rps18 (7564756): ribosomal protein S18 [K02963]
* rps19 (7564774): rps19 [K02965]
* PRPS20 (105637471): 30S ribosomal protein S20, chloroplastic [K02968]
* 105644688: uncharacterized protein LOC105644688 [K02970]
* 105638094: 40S ribosomal protein S3-3 [K02985]
* 105637942: 40S ribosomal protein S3-3 [K02985]
* 105632028: 40S ribosomal protein S3a [K02984]
* 105647671: 40S ribosomal protein S3a-1 [K02984]
* 105645063: 40S ribosomal protein S4-1-like [K02987]
* 105641015: 40S ribosomal protein S4-3 [K02987]
* RPS5A (105648966): 40S ribosomal protein S5 [K02989]
* 105630639: 40S ribosomal protein S6 [K02991]
* 105631593: 40S ribosomal protein S6 [K02991]
* 105641642: 40S ribosomal protein S6 isoform X1 [K02991]
* 105650689: 40S ribosomal protein S7 [K02993]
* 105633040: 40S ribosomal protein S8 [K02995]
* 105644446: 40S ribosomal protein S8 [K02995]
* 105630415: 40S ribosomal protein S9-2 [K02997]
* 105640517: 40S ribosomal protein S9-2 [K02997]
* 105630416: 40S ribosomal protein S9-2-like [K02997]
* 105648414: 40S ribosomal protein S10-1 [K02947]
* RPS10B (105645757): 40S ribosomal protein S10-1 [K02947]
* 105643259: 40S ribosomal protein S11 [K02949]
* 105637591: 40S ribosomal protein S11 [K02949]
* 105641224: 40S ribosomal protein S11 [K02949]
* 105634247: 40S ribosomal protein S12 [K02951]
* 105630323: 40S ribosomal protein S12 [K02951]
* 105648584: 40S ribosomal protein S13 [K02953]
* 105643131: 40S ribosomal protein S13 [K02953]
* 105645959: 40S ribosomal protein S13 [K02953]
* 105637307: 40S ribosomal protein S14 isoform X2 [K02955]
* 105632091: 40S ribosomal protein S15 [K02958]
* 105649884: 40S ribosomal protein S15-4 [K02958]
* RPS15AE (105637792): 40S ribosomal protein S15a-5 [K02957]
* 105641573: 40S ribosomal protein S15a-1 isoform X1 [K02957]
* 105641593: 40S ribosomal protein S15a-1 [K02957]
* 105629710: 40S ribosomal protein S16 [K02960]
* 105635851: 40S ribosomal protein S17-4 [K02962]
* PFL (105635480): 40S ribosomal protein S18 [K02964]
* 105649978: 40S ribosomal protein S18 [K02964]
* 105631505: 40S ribosomal protein S19-3 [K02966]
* 105644145: 40S ribosomal protein S19-3 [K02966]
* 105640605: 40S ribosomal protein S19-3 [K02966]
* 105648586: 40S ribosomal protein S20-1 [K02969]
* 105647506: 40S ribosomal protein S21-2 [K02971]
* 105642174: 40S ribosomal protein S23 [K02973]
* 105631982: 40S ribosomal protein S24-1 [K02974]
* 105634728: 40S ribosomal protein S26-1 [K02976]
* 105647558: 40S ribosomal protein S26-3 [K02976]
* 105639427: 40S ribosomal protein S27-2 [K02978]
* 105634584: ubiquitin-40S ribosomal protein S27a-like [K02977]
* 105644621: ubiquitin-40S ribosomal protein S27a [K02977]
* 105637980: ubiquitin-40S ribosomal protein S27a [K02977]
* UBQ6 (105642676): ubiquitin-40S ribosomal protein S27a [K02977]
* 105628972: 40S ribosomal protein S28-2 [K02979]
* 105648963: 40S ribosomal protein S28-2 [K02979]
* 119369128: 40S ribosomal protein S28-2 [K02979]
* 105630865: 40S ribosomal protein S29 [K02980]
* 105650763: 40S ribosomal protein S29 [K02980]
* 105637802: 40S ribosomal protein S30 [K02983]
* 105631346: 40S ribosomal protein SA [K02998]
* EMB3126 (105628748): 50S ribosomal protein L1, chloroplastic [K02863]
* rpl2 (7564775): ribosomal protein L2 [K02886]
* rpl2 (7564822): ribosomal protein L2 [K02886]
* 110010228: 50S ribosomal protein L2, chloroplastic [K02886]
* 119369405: 50S ribosomal protein L2, chloroplastic-like [K02886]
* 105632539: 50S ribosomal protein L3, chloroplastic [K02906]
* RPL3P (105643630): 50S ribosomal protein L3-2, mitochondrial [K02906]
* RPL4 (105630686): 50S ribosomal protein L4, chloroplastic [K02926]
* 105649292: 50S ribosomal protein L4 [K02926]
* EMB2394 (105645364): 50S ribosomal protein L6, chloroplastic [K02933]
* 110009057: 60S ribosomal protein L6, mitochondrial [K02933]
* 110008760: 60S ribosomal protein L6, mitochondrial [K02933]
* 105629358: 50S ribosomal protein L12-1, chloroplastic [K02935]
* 105627960: 50S ribosomal protein L7/L12 isoform X1 [K02935]
* 105639857: 50S ribosomal protein L7/L12 [K02935]
* 105640378: 50S ribosomal protein L7/L12 [K02935]
* RPL9 (105628001): 50S ribosomal protein L9, chloroplastic [K02939]
* 105634620: 50S ribosomal protein L9 [K02939]
* 105645520: 50S ribosomal protein L9 isoform X1 [K02939]
* EMB3136 (105637048): 50S ribosomal protein L10, chloroplastic [K02864]
* PRPL11 (105645607): 50S ribosomal protein L11, chloroplastic [K02867]
* MRPL11 (105641882): 50S ribosomal protein L11 [K02867]
* EMB1473 (105631116): 50S ribosomal protein L13, chloroplastic [K02871]
* 105632989: 50S ribosomal protein L13 [K02871]
* 105631805: 50S ribosomal protein HLP, mitochondrial isoform X1 [K02874]
* rpl14 (7564770): ribosomal protein L14 [K02874]
* 119369416: 50S ribosomal protein L14, chloroplastic [K02874]
* 105631047: 50S ribosomal protein L15 [K02876]
* RPL15 (105642033): 50S ribosomal protein L15, chloroplastic [K02876]
* rpl16 (7564771): ribosomal protein L16 [K02878]
* 105649050: 50S ribosomal protein L17, chloroplastic [K02879]
* 105645166: 50S ribosomal protein L17 [K02879]
* 105636995: 50S ribosomal protein L18 [K02881]
* 105631991: uncharacterized protein LOC105631991 [K02881]
* EMB3105 (105645717): 50S ribosomal protein L18, chloroplastic [K02881]
* 105632337: 50S ribosomal protein L19-1, chloroplastic [K02884]
* 105640297: 50S ribosomal protein L19-1, chloroplastic [K02884]
* 105644895: 50S ribosomal protein L20 [K02887]
* rpl20 (7564757): ribosomal protein L20 [K02887]
* RPL21C (105628895): 50S ribosomal protein L21, chloroplastic [K02888]
* NFD1 (105649543): 50S ribosomal protein L21, mitochondrial [K02888]
* rpl22 (7564773): ribosomal protein L22 [K02890]
* 110009660: 50S ribosomal protein L22, chloroplastic [K02890]
* 105648139: uncharacterized protein LOC105648139 [K02892]
* 105648393: uncharacterized protein LOC105648393 isoform X3 [K02892]
* rpl23 (7564776): ribosomal protein L23 [K02892]
* 105643956: uncharacterized protein LOC105643956 [K02892]
* rpl23 (7564821): ribosomal protein L23 [K02892]
* 105649963: 50S ribosomal protein L24 [K02895]
* 105639669: 50S ribosomal protein L25 isoform X1 [K02897]
* 105645736: 50S ribosomal protein L25 [K02897]
* 105633795: 50S ribosomal protein L27 [K02899]
* RPL27 (105632518): 50S ribosomal protein L27, chloroplastic [K02899]
* PRPL28 (105632171): 50S ribosomal protein L28, chloroplastic [K02902]
* 105634163: 54S ribosomal protein L24, mitochondrial [K02902]
* 105647107: 50S ribosomal protein L29, chloroplastic [K02904]
* 105640846: LOW QUALITY PROTEIN: uncharacterized protein LOC105640846 [K02907]
* EMB2184 (105633827): 50S ribosomal protein L31, chloroplastic [K02909]
* 105634787: uncharacterized protein LOC105634787 [K02911]
* 105630475: uncharacterized protein LOC105630475 [K02911]
* rpl32 (7564794): rpl32 [K02911]
* 105631849: 50S ribosomal protein L33 [K02913]
* rpl33 (7564755): rpl33 [K02913]
* 105631442: uncharacterized protein LOC105631442 isoform X1 [K02914]
* 105649650: 50S ribosomal protein L34, chloroplastic [K02914]
* PRPL35 (105633560): 50S ribosomal protein L35, chloroplastic [K02916]
* rpl36 (7564768): ribosomal protein L36 [K02919]
* 105639372: uncharacterized protein LOC105639372 isoform X1 [K02919]
* 105629664: 60S ribosomal protein L3-2 [K02925]
* RP1 (105640926): 60S ribosomal protein L3-1 [K02925]
* 105642161: 60S ribosomal protein L4 [K02930]
* 105636680: 60S ribosomal protein L5 isoform X1 [K02932]
* 105643698: 60S ribosomal protein L5 [K02932]
* 105628665: 60S ribosomal protein L6 [K02934]
* 105650043: 60S ribosomal protein L6 [K02934]
* 105636212: 60S ribosomal protein L7-2 [K02937]
* 105630330: 60S ribosomal protein L7-1 [K02937]
* 105631942: 60S ribosomal protein L7-2 [K02937]
* 105647499: 60S ribosomal protein L7-2 [K02937]
* 105636801: 60S ribosomal protein L7a-2 [K02936]
* 105646786: 60S ribosomal protein L7a-2 [K02936]
* 105649737: 60S ribosomal protein L7a-2 [K02936]
* 105631105: 60S ribosomal protein L8 [K02938]
* 105635838: 60S ribosomal protein L9 [K02940]
* 105632708: 60S ribosomal protein L9 [K02940]
* 105632717: 60S ribosomal protein L9 [K02940]
* 105649152: 60S ribosomal protein L10 [K02866]
* 105638624: 60S ribosomal protein L10 [K02866]
* 105629497: 60S ribosomal protein L10a-1 isoform X1 [K02865]
* 105638637: LOW QUALITY PROTEIN: 60S ribosomal protein L10a [K02865]
* 105649690: 60S ribosomal protein L11 [K02868]
* 105628092: 60S ribosomal protein L12 [K02870]
* 105642214: 60S ribosomal protein L12 [K02870]
* 105633356: 60S ribosomal protein L13-1 [K02873]
* 105649033: 60S ribosomal protein L13-1 [K02873]
* 105633185: 60S ribosomal protein L13a-4 [K02872]
* 105644395: 60S ribosomal protein L13a-4 [K02872]
* 105632156: 60S ribosomal protein L14-1 [K02875]
* 105644512: 60S ribosomal protein L14-1 [K02875]
* 105632286: 60S ribosomal protein L15-1 isoform X1 [K02877]
* 105648627: 60S ribosomal protein L15 [K02877]
* 105640208: 60S ribosomal protein L17-2 isoform X1 [K02880]
* 105644799: 60S ribosomal protein L17-2 [K02880]
* 105642551: 60S ribosomal protein L18-2 [K02883]
* 105647480: 60S ribosomal protein L18-2 [K02883]
* 105633981: 60S ribosomal protein L18a isoform X1 [K02882]
* 105643474: 60S ribosomal protein L19-3 [K02885]
* 105642567: 60S ribosomal protein L19-1 [K02885]
* 105645313: 60S ribosomal protein L19-1 [K02885]
* 105648938: 60S ribosomal protein L21-1 [K02889]
* 105643446: 60S ribosomal protein L22-2 [K02891]
* 105642534: 60S ribosomal protein L22-2 [K02891]
* 105647489: 60S ribosomal protein L22-2 [K02891]
* 105644488: 60S ribosomal protein L23 [K02894]
* 105632189: 60S ribosomal protein L23 [K02894]
* 105634662: LOW QUALITY PROTEIN: 60S ribosomal protein L23A [K02893]
* 105628206: 60S ribosomal protein L23A [K02893]
* 105637365: probable ribosome biogenesis protein RLP24 [K02896]
* 105648499: 60S ribosomal protein L24 [K02896]
* 105642337: 60S ribosomal protein L24 [K02896]
* 105645865: 60S ribosomal protein L24 [K02896]
* 105639847: 60S ribosomal protein L26-1 [K02898]
* 105646207: 60S ribosomal protein L27 [K02901]
* 105648906: 60S ribosomal protein L27-3 [K02901]
* 105644661: 60S ribosomal protein L27a-3 [K02900]
* 105640317: 60S ribosomal protein L27a-3 [K02900]
* 105631499: 60S ribosomal protein L28-2 [K02903]
* 105637794: 60S ribosomal protein L28-2 [K02903]
* 105643518: 60S ribosomal protein L29-1 [K02905]
* 105628005: 60S ribosomal protein L30 [K02908]
* 105636506: 60S ribosomal protein L30-like [K02908]
* 105627971: 60S ribosomal protein L30 [K02908]
* 105628236: 60S ribosomal protein L30-2 [K02908]
* 105628680: 60S ribosomal protein L31 [K02910]
* 105637799: 60S ribosomal protein L31 [K02910]
* 105644374: 60S ribosomal protein L32-1 [K02912]
* 105630435: 60S ribosomal protein L34 [K02915]
* 105644061: 60S ribosomal protein L34 [K02915]
* 105640533: 60S ribosomal protein L34 [K02915]
* 105634977: 60S ribosomal protein L35 [K02918]
* 105628197: 60S ribosomal protein L35 [K02918]
* 105646750: 60S ribosomal protein L35a-1 [K02917]
* 105646651: 60S ribosomal protein L35a-3 [K02917]
* 105642990: 60S ribosomal protein L36-2 [K02920]
* 105648456: 60S ribosomal protein L36-2 [K02920]
* 105634989: 60S ribosomal protein L37-3 [K02922]
* 105638277: 60S ribosomal protein L37-1 [K02922]
* 105636669: 60S ribosomal protein L37a [K02921]
* 105628418: 60S ribosomal protein L38 [K02923]
* 105644905: 60S ribosomal protein L38 [K02923]
* 105633472: 60S ribosomal protein L39-3 [K02924]
* 105644174: 60S ribosomal protein L39-3 [K02924]
* 105634713: ubiquitin-60S ribosomal protein L40 [K02927]
* 105641892: ubiquitin-60S ribosomal protein L40-like [K02927]
* 105634334: 60S ribosomal protein L44 [K02929]
* 105630592: 60S acidic ribosomal protein P0 [K02941]
* 105646500: 60S acidic ribosomal protein P0 [K02941]
* 105636482: 60S acidic ribosomal protein P3 [K02942]
* 105639085: 60S acidic ribosomal protein P1 [K02942]
* 105642776: 60S acidic ribosomal protein P1-1 [K02942]
* 105637093: 60S acidic ribosomal protein P2A [K02943]
* 105629471: 60S acidic ribosomal protein P2A [K02943]
* 110010092: LOW QUALITY PROTEIN: 60S acidic ribosomal protein P2-4-like [K02943]
* rrn16 (7636408): rrn16 [K01979, K26195]
* rrn23 (7636405): rrn23 [K01982, K26196]
* 119370523: 28S ribosomal RNA [K01982]
* rrn5 (7636403): rrn5 [K01981, K28351]
* rrn5 (7636396): rrn5 [K01981, K28351]
